MapMan bin: Protein homeostasis > ubiquitin-proteasome system > membrane-associated protein degradation > ER-associated protein degradation (ERAD)
Species: Zoysia japonica ssp. nagirizaki
Database: MapMan bin assignment (PLAZA 5.0)
Identifier: 19.2.4.2
Parent bin: Protein homeostasis > ubiquitin-proteasome system > membrane-associated protein degradation
Child terms with annotated genes: Protein homeostasis > ubiquitin-proteasome system > membrane-associated protein degradation > ER-associated protein degradation (ERAD) > HRD1 E3 ubiquitin ligase complex (10); Protein homeostasis > ubiquitin-proteasome system > membrane-associated protein degradation > ER-associated protein degradation (ERAD) > substrate extraction (4); Protein homeostasis > ubiquitin-proteasome system > membrane-associated protein degradation > ER-associated protein degradation (ERAD) > substrate processing (2); Protein homeostasis > ubiquitin-proteasome system > membrane-associated protein degradation > ER-associated protein degradation (ERAD) > delivery to proteasome (4)

Protein homeostasis > ubiquitin-proteasome system > membrane-associated protein degradation > ER-associated protein degradation (ERAD) > HRD1 E3 ubiquitin ligase complex (10):
Zjn_sc00003.1.g05980.1.am.mkhc, Zjn_sc00008.1.g04230.1.sm.mkhc, Zjn_sc00014.1.g04020.1.sm.mkhc, Zjn_sc00002.1.g07420.1.sm.mkhc, Zjn_sc00069.1.g00570.1.am.mkhc, Zjn_sc00004.1.g09580.1.sm.mkhc, Zjn_sc00023.1.g02490.1.am.mkhc, Zjn_sc00025.1.g04270.1.am.mkhc, Zjn_sc00009.1.g07130.1.am.mkhc, Zjn_sc00161.1.g00200.1.am.mkhc

Protein homeostasis > ubiquitin-proteasome system > membrane-associated protein degradation > ER-associated protein degradation (ERAD) > substrate extraction (4):
Zjn_sc00006.1.g00310.1.sm.mkhc, Zjn_sc00013.1.g10270.1.am.mkhc, Zjn_sc00014.1.g10160.1.sm.mkhc, Zjn_sc00056.1.g00760.1.sm.mkhc

Protein homeostasis > ubiquitin-proteasome system > membrane-associated protein degradation > ER-associated protein degradation (ERAD) > substrate processing (2):
- Zjn_sc00010.1.g02110.1.am.mkhc
- Zjn_sc00051.1.g02840.1.sm.mkhc

Protein homeostasis > ubiquitin-proteasome system > membrane-associated protein degradation > ER-associated protein degradation (ERAD) > delivery to proteasome (4):
Zjn_sc00093.1.g00880.1.sm.mkhc Zjn_sc00015.1.g01340.1.sm.mkhc Zjn_sc00018.1.g06820.1.sm.mkhc Zjn_sc00131.1.g00630.1.sm.mkhc
